Phosphatidylinositol signaling system in Saccharomyces cerevisiae S288C (part 2 of 2)
Subsystem of mitoYeastGEM (mitoYeast-GEM), a genome-scale metabolic model of Saccharomyces cerevisiae S288C. It holds 216 reactions and 23 genes.

- H2O + 1-phosphatidyl-1D-myo-inositol 3-phosphate (1-18:0, 2-18:1) => phosphate + 1-phosphatidyl-1D-myo-inositol (1-18:0, 2-18:1) in the Golgi membrane. PI 3-P phosphatase (1-18:0, 2-18:1), Golgi membrane (EC 3.1.3.-), encoded by SAC1 [YKL212W].
- ATP + 1-phosphatidyl-1D-myo-inositol (1-18:0, 2-18:1) => H+ + ADP + 1-phosphatidyl-1D-myo-inositol 4-phosphate (1-18:0, 2-18:1) in the Golgi membrane. phosphatidylinositol 4-kinase (1-18:0, 2-18:1), Golgi membrane (EC 2.7.1.67), encoded by FRQ1 [YDR373W] and PIK1 [YNL267W].
- H2O + 1-phosphatidyl-1D-myo-inositol 4-phosphate (1-18:0, 2-18:1) => phosphate + 1-phosphatidyl-1D-myo-inositol (1-18:0, 2-18:1) in the Golgi membrane. PI 4-P phosphatase (1-18:0, 2-18:1), Golgi membrane (EC 3.1.3.-), encoded by SAC1 [YKL212W].
- H2O + 1-phosphatidyl-1D-myo-inositol 3-phosphate (1-18:1, 2-18:1) => phosphate + 1-phosphatidyl-1D-myo-inositol (1-18:1, 2-18:1) in the Golgi membrane. PI 3-P phosphatase (1-18:1, 2-18:1), Golgi membrane (EC 3.1.3.-), encoded by SAC1 [YKL212W].
- ATP + 1-phosphatidyl-1D-myo-inositol (1-18:1, 2-18:1) => H+ + ADP + 1-phosphatidyl-1D-myo-inositol 4-phosphate (1-18:1, 2-18:1) in the Golgi membrane. phosphatidylinositol 4-kinase (1-18:1, 2-18:1), Golgi membrane (EC 2.7.1.67), encoded by FRQ1 [YDR373W] and PIK1 [YNL267W].
- H2O + 1-phosphatidyl-1D-myo-inositol 4-phosphate (1-18:1, 2-18:1) => phosphate + 1-phosphatidyl-1D-myo-inositol (1-18:1, 2-18:1) in the Golgi membrane. PI 4-P phosphatase (1-18:1, 2-18:1), Golgi membrane (EC 3.1.3.-), encoded by SAC1 [YKL212W].
- H2O + 1-phosphatidyl-1D-myo-inositol 3,5-bisphosphate (1-16:0, 2-16:1) => 1-phosphatidyl-1D-myo-inositol 3-phosphate (1-16:0, 2-16:1) + phosphate in the cell envelope. PI 3,5-P2 phosphatase (1-16:0, 2-16:1), cell envelope (EC 3.1.3.-, 3.1.3.36), encoded by INP52 [YNL106C] or INP53 [YOR109W].
- H2O + 1-phosphatidyl-1D-myo-inositol 3-phosphate (1-16:0, 2-16:1) => 1-phosphatidyl-1D-myo-inositol (1-16:0, 2-16:1) + phosphate in the cell envelope. PI 3-P phosphatase (1-16:0, 2-16:1), cell envelope (EC 3.1.3.-, 3.1.3.36), encoded by INP52 [YNL106C] or INP53 [YOR109W].
- ATP + 1-phosphatidyl-1D-myo-inositol (1-16:0, 2-16:1) => H+ + ADP + 1-phosphatidyl-1D-myo-inositol 4-phosphate (1-16:0, 2-16:1) in the cell envelope. phosphatidylinositol 4-kinase (1-16:0, 2-16:1), cell envelope (EC 2.7.1.67), encoded by LSB6 [YJL100W] or STT4 [YLR305C].
- ATP + 1-phosphatidyl-1D-myo-inositol 4-phosphate (1-16:0, 2-16:1) => H+ + ADP + 1-phosphatidyl-1D-myo-inositol 4,5-bisphosphate (1-16:0, 2-16:1) in the cell envelope. PI 4-P 5-kinase (1-16:0, 2-16:1), cell envelope (EC 2.7.1.68), encoded by MSS4 [YDR208W].
- 1-phosphatidyl-1D-myo-inositol 4,5-bisphosphate (1-16:0, 2-16:1) + H2O => 1-phosphatidyl-1D-myo-inositol 4-phosphate (1-16:0, 2-16:1) + phosphate in the cell envelope. PI 4,5-P2 phosphatase (1-16:0, 2-16:1), cell envelope (EC 3.1.3.-, 3.1.3.36), encoded by INP51 [YIL002C] or INP52 [YNL106C] or INP53 [YOR109W].
- 1-phosphatidyl-1D-myo-inositol 4-phosphate (1-16:0, 2-16:1) + H2O => 1-phosphatidyl-1D-myo-inositol (1-16:0, 2-16:1) + phosphate in the cell envelope. PI 4-P phosphatase (1-16:0, 2-16:1), cell envelope (EC 3.1.3.-, 3.1.3.36), encoded by INP52 [YNL106C] or INP53 [YOR109W].
- H2O + 1-phosphatidyl-1D-myo-inositol 3,5-bisphosphate (1-16:1, 2-16:1) => phosphate + 1-phosphatidyl-1D-myo-inositol 3-phosphate (1-16:1, 2-16:1) in the cell envelope. PI 3,5-P2 phosphatase (1-16:1, 2-16:1), cell envelope (EC 3.1.3.-, 3.1.3.36), encoded by INP52 [YNL106C] or INP53 [YOR109W].
- H2O + 1-phosphatidyl-1D-myo-inositol 3-phosphate (1-16:1, 2-16:1) => 1-phosphatidyl-1D-myo-inositol (1-16:1, 2-16:1) + phosphate in the cell envelope. PI 3-P phosphatase (1-16:1, 2-16:1), cell envelope (EC 3.1.3.-, 3.1.3.36), encoded by INP52 [YNL106C] or INP53 [YOR109W].
- ATP + 1-phosphatidyl-1D-myo-inositol (1-16:1, 2-16:1) => H+ + ADP + 1-phosphatidyl-1D-myo-inositol 4-phosphate (1-16:1, 2-16:1) in the cell envelope. phosphatidylinositol 4-kinase (1-16:1, 2-16:1), cell envelope (EC 2.7.1.67), encoded by LSB6 [YJL100W] or STT4 [YLR305C].
- ATP + 1-phosphatidyl-1D-myo-inositol 4-phosphate (1-16:1, 2-16:1) => H+ + ADP + 1-phosphatidyl-1D-myo-inositol 4,5-bisphosphate (1-16:1, 2-16:1) in the cell envelope. PI 4-P 5-kinase (1-16:1, 2-16:1), cell envelope (EC 2.7.1.68), encoded by MSS4 [YDR208W].
- 1-phosphatidyl-1D-myo-inositol 4,5-bisphosphate (1-16:1, 2-16:1) + H2O => 1-phosphatidyl-1D-myo-inositol 4-phosphate (1-16:1, 2-16:1) + phosphate in the cell envelope. PI 4,5-P2 phosphatase (1-16:1, 2-16:1), cell envelope (EC 3.1.3.-, 3.1.3.36), encoded by INP51 [YIL002C] or INP52 [YNL106C] or INP53 [YOR109W].
- 1-phosphatidyl-1D-myo-inositol 4-phosphate (1-16:1, 2-16:1) + H2O => 1-phosphatidyl-1D-myo-inositol (1-16:1, 2-16:1) + phosphate in the cell envelope. PI 4-P phosphatase (1-16:1, 2-16:1), cell envelope (EC 3.1.3.-, 3.1.3.36), encoded by INP52 [YNL106C] or INP53 [YOR109W].
- H2O + 1-phosphatidyl-1D-myo-inositol 3,5-bisphosphate (1-18:0, 2-16:1) => phosphate + 1-phosphatidyl-1D-myo-inositol 3-phosphate (1-18:0, 2-16:1) in the cell envelope. PI 3,5-P2 phosphatase (1-18:0, 2-16:1), cell envelope (EC 3.1.3.-, 3.1.3.36), encoded by INP52 [YNL106C] or INP53 [YOR109W].
- H2O + 1-phosphatidyl-1D-myo-inositol 3-phosphate (1-18:0, 2-16:1) => 1-phosphatidyl-1D-myo-inositol (1-18:0, 2-16:1) + phosphate in the cell envelope. PI 3-P phosphatase (1-18:0, 2-16:1), cell envelope (EC 3.1.3.-, 3.1.3.36), encoded by INP52 [YNL106C] or INP53 [YOR109W].
- ATP + 1-phosphatidyl-1D-myo-inositol (1-18:0, 2-16:1) => H+ + ADP + 1-phosphatidyl-1D-myo-inositol 4-phosphate (1-18:0, 2-16:1) in the cell envelope. phosphatidylinositol 4-kinase (1-18:0, 2-16:1), cell envelope (EC 2.7.1.67), encoded by LSB6 [YJL100W] or STT4 [YLR305C].
- ATP + 1-phosphatidyl-1D-myo-inositol 4-phosphate (1-18:0, 2-16:1) => H+ + ADP + 1-phosphatidyl-1D-myo-inositol 4,5-bisphosphate (1-18:0, 2-16:1) in the cell envelope. PI 4-P 5-kinase (1-18:0, 2-16:1), cell envelope (EC 2.7.1.68), encoded by MSS4 [YDR208W].
- 1-phosphatidyl-1D-myo-inositol 4,5-bisphosphate (1-18:0, 2-16:1) + H2O => 1-phosphatidyl-1D-myo-inositol 4-phosphate (1-18:0, 2-16:1) + phosphate in the cell envelope. PI 4,5-P2 phosphatase (1-18:0, 2-16:1), cell envelope (EC 3.1.3.-, 3.1.3.36), encoded by INP51 [YIL002C] or INP52 [YNL106C] or INP53 [YOR109W].
- 1-phosphatidyl-1D-myo-inositol 4-phosphate (1-18:0, 2-16:1) + H2O => 1-phosphatidyl-1D-myo-inositol (1-18:0, 2-16:1) + phosphate in the cell envelope. PI 4-P phosphatase (1-18:0, 2-16:1), cell envelope (EC 3.1.3.-, 3.1.3.36), encoded by INP52 [YNL106C] or INP53 [YOR109W].
- H2O + 1-phosphatidyl-1D-myo-inositol 3,5-bisphosphate (1-18:1, 2-16:1) => phosphate + 1-phosphatidyl-1D-myo-inositol 3-phosphate (1-18:1, 2-16:1) in the cell envelope. PI 3,5-P2 phosphatase (1-18:1, 2-16:1), cell envelope (EC 3.1.3.-, 3.1.3.36), encoded by INP52 [YNL106C] or INP53 [YOR109W].
- H2O + 1-phosphatidyl-1D-myo-inositol 3-phosphate (1-18:1, 2-16:1) => 1-phosphatidyl-1D-myo-inositol (1-18:1, 2-16:1) + phosphate in the cell envelope. PI 3-P phosphatase (1-18:1, 2-16:1), cell envelope (EC 3.1.3.-, 3.1.3.36), encoded by INP52 [YNL106C] or INP53 [YOR109W].
- ATP + 1-phosphatidyl-1D-myo-inositol (1-18:1, 2-16:1) => H+ + ADP + 1-phosphatidyl-1D-myo-inositol 4-phosphate (1-18:1, 2-16:1) in the cell envelope. phosphatidylinositol 4-kinase (1-18:1, 2-16:1), cell envelope (EC 2.7.1.67), encoded by LSB6 [YJL100W] or STT4 [YLR305C].
- ATP + 1-phosphatidyl-1D-myo-inositol 4-phosphate (1-18:1, 2-16:1) => H+ + ADP + 1-phosphatidyl-1D-myo-inositol 4,5-bisphosphate (1-18:1, 2-16:1) in the cell envelope. PI 4-P 5-kinase (1-18:1, 2-16:1), cell envelope (EC 2.7.1.68), encoded by MSS4 [YDR208W].
- 1-phosphatidyl-1D-myo-inositol 4,5-bisphosphate (1-18:1, 2-16:1) + H2O => 1-phosphatidyl-1D-myo-inositol 4-phosphate (1-18:1, 2-16:1) + phosphate in the cell envelope. PI 4,5-P2 phosphatase (1-18:1, 2-16:1), cell envelope (EC 3.1.3.-, 3.1.3.36), encoded by INP51 [YIL002C] or INP52 [YNL106C] or INP53 [YOR109W].
- 1-phosphatidyl-1D-myo-inositol 4-phosphate (1-18:1, 2-16:1) + H2O => 1-phosphatidyl-1D-myo-inositol (1-18:1, 2-16:1) + phosphate in the cell envelope. PI 4-P phosphatase (1-18:1, 2-16:1), cell envelope (EC 3.1.3.-, 3.1.3.36), encoded by INP52 [YNL106C] or INP53 [YOR109W].
- H2O + 1-phosphatidyl-1D-myo-inositol 3,5-bisphosphate (1-16:0, 2-18:1) => phosphate + 1-phosphatidyl-1D-myo-inositol 3-phosphate (1-16:0, 2-18:1) in the cell envelope. PI 3,5-P2 phosphatase (1-16:0, 2-18:1), cell envelope (EC 3.1.3.-, 3.1.3.36), encoded by INP52 [YNL106C] or INP53 [YOR109W].
- H2O + 1-phosphatidyl-1D-myo-inositol 3-phosphate (1-16:0, 2-18:1) => 1-phosphatidyl-1D-myo-inositol (1-16:0, 2-18:1) + phosphate in the cell envelope. PI 3-P phosphatase (1-16:0, 2-18:1), cell envelope (EC 3.1.3.-, 3.1.3.36), encoded by INP52 [YNL106C] or INP53 [YOR109W].
- ATP + 1-phosphatidyl-1D-myo-inositol (1-16:0, 2-18:1) => H+ + ADP + 1-phosphatidyl-1D-myo-inositol 4-phosphate (1-16:0, 2-18:1) in the cell envelope. phosphatidylinositol 4-kinase (1-16:0, 2-18:1), cell envelope (EC 2.7.1.67), encoded by LSB6 [YJL100W] or STT4 [YLR305C].
- ATP + 1-phosphatidyl-1D-myo-inositol 4-phosphate (1-16:0, 2-18:1) => H+ + ADP + 1-phosphatidyl-1D-myo-inositol 4,5-bisphosphate (1-16:0, 2-18:1) in the cell envelope. PI 4-P 5-kinase (1-16:0, 2-18:1), cell envelope (EC 2.7.1.68), encoded by MSS4 [YDR208W].
- 1-phosphatidyl-1D-myo-inositol 4,5-bisphosphate (1-16:0, 2-18:1) + H2O => 1-phosphatidyl-1D-myo-inositol 4-phosphate (1-16:0, 2-18:1) + phosphate in the cell envelope. PI 4,5-P2 phosphatase (1-16:0, 2-18:1), cell envelope (EC 3.1.3.-, 3.1.3.36), encoded by INP51 [YIL002C] or INP52 [YNL106C] or INP53 [YOR109W].
- 1-phosphatidyl-1D-myo-inositol 4-phosphate (1-16:0, 2-18:1) + H2O => 1-phosphatidyl-1D-myo-inositol (1-16:0, 2-18:1) + phosphate in the cell envelope. PI 4-P phosphatase (1-16:0, 2-18:1), cell envelope (EC 3.1.3.-, 3.1.3.36), encoded by INP52 [YNL106C] or INP53 [YOR109W].
- H2O + 1-phosphatidyl-1D-myo-inositol 3,5-bisphosphate (1-16:1, 2-18:1) => phosphate + 1-phosphatidyl-1D-myo-inositol 3-phosphate (1-16:1, 2-18:1) in the cell envelope. PI 3,5-P2 phosphatase (1-16:1, 2-18:1), cell envelope (EC 3.1.3.-, 3.1.3.36), encoded by INP52 [YNL106C] or INP53 [YOR109W].
- H2O + 1-phosphatidyl-1D-myo-inositol 3-phosphate (1-16:1, 2-18:1) => 1-phosphatidyl-1D-myo-inositol (1-16:1, 2-18:1) + phosphate in the cell envelope. PI 3-P phosphatase (1-16:1, 2-18:1), cell envelope (EC 3.1.3.-, 3.1.3.36), encoded by INP52 [YNL106C] or INP53 [YOR109W].
- ATP + 1-phosphatidyl-1D-myo-inositol (1-16:1, 2-18:1) => H+ + ADP + 1-phosphatidyl-1D-myo-inositol 4-phosphate (1-16:1, 2-18:1) in the cell envelope. phosphatidylinositol 4-kinase (1-16:1, 2-18:1), cell envelope (EC 2.7.1.67), encoded by LSB6 [YJL100W] or STT4 [YLR305C].
- ATP + 1-phosphatidyl-1D-myo-inositol 4-phosphate (1-16:1, 2-18:1) => H+ + ADP + 1-phosphatidyl-1D-myo-inositol 4,5-bisphosphate (1-16:1, 2-18:1) in the cell envelope. PI 4-P 5-kinase (1-16:1, 2-18:1), cell envelope (EC 2.7.1.68), encoded by MSS4 [YDR208W].
- 1-phosphatidyl-1D-myo-inositol 4,5-bisphosphate (1-16:1, 2-18:1) + H2O => 1-phosphatidyl-1D-myo-inositol 4-phosphate (1-16:1, 2-18:1) + phosphate in the cell envelope. PI 4,5-P2 phosphatase (1-16:1, 2-18:1), cell envelope (EC 3.1.3.-, 3.1.3.36), encoded by INP51 [YIL002C] or INP52 [YNL106C] or INP53 [YOR109W].
- 1-phosphatidyl-1D-myo-inositol 4-phosphate (1-16:1, 2-18:1) + H2O => 1-phosphatidyl-1D-myo-inositol (1-16:1, 2-18:1) + phosphate in the cell envelope. PI 4-P phosphatase (1-16:1, 2-18:1), cell envelope (EC 3.1.3.-, 3.1.3.36), encoded by INP52 [YNL106C] or INP53 [YOR109W].
- H2O + 1-phosphatidyl-1D-myo-inositol 3,5-bisphosphate (1-18:0, 2-18:1) => phosphate + 1-phosphatidyl-1D-myo-inositol 3-phosphate (1-18:0, 2-18:1) in the cell envelope. PI 3,5-P2 phosphatase (1-18:0, 2-18:1), cell envelope (EC 3.1.3.-, 3.1.3.36), encoded by INP52 [YNL106C] or INP53 [YOR109W].
- H2O + 1-phosphatidyl-1D-myo-inositol 3-phosphate (1-18:0, 2-18:1) => 1-phosphatidyl-1D-myo-inositol (1-18:0, 2-18:1) + phosphate in the cell envelope. PI 3-P phosphatase (1-18:0, 2-18:1), cell envelope (EC 3.1.3.-, 3.1.3.36), encoded by INP52 [YNL106C] or INP53 [YOR109W].
- ATP + 1-phosphatidyl-1D-myo-inositol (1-18:0, 2-18:1) => H+ + ADP + 1-phosphatidyl-1D-myo-inositol 4-phosphate (1-18:0, 2-18:1) in the cell envelope. phosphatidylinositol 4-kinase (1-18:0, 2-18:1), cell envelope (EC 2.7.1.67), encoded by LSB6 [YJL100W] or STT4 [YLR305C].
- ATP + 1-phosphatidyl-1D-myo-inositol 4-phosphate (1-18:0, 2-18:1) => H+ + ADP + 1-phosphatidyl-1D-myo-inositol 4,5-bisphosphate (1-18:0, 2-18:1) in the cell envelope. PI 4-P 5-kinase (1-18:0, 2-18:1), cell envelope (EC 2.7.1.68), encoded by MSS4 [YDR208W].
- 1-phosphatidyl-1D-myo-inositol 4,5-bisphosphate (1-18:0, 2-18:1) + H2O => 1-phosphatidyl-1D-myo-inositol 4-phosphate (1-18:0, 2-18:1) + phosphate in the cell envelope. PI 4,5-P2 phosphatase (1-18:0, 2-18:1), cell envelope (EC 3.1.3.-, 3.1.3.36), encoded by INP51 [YIL002C] or INP52 [YNL106C] or INP53 [YOR109W].
- 1-phosphatidyl-1D-myo-inositol 4-phosphate (1-18:0, 2-18:1) + H2O => 1-phosphatidyl-1D-myo-inositol (1-18:0, 2-18:1) + phosphate in the cell envelope. PI 4-P phosphatase (1-18:0, 2-18:1), cell envelope (EC 3.1.3.-, 3.1.3.36), encoded by INP52 [YNL106C] or INP53 [YOR109W].
- H2O + 1-phosphatidyl-1D-myo-inositol 3,5-bisphosphate (1-18:1, 2-18:1) => phosphate + 1-phosphatidyl-1D-myo-inositol 3-phosphate (1-18:1, 2-18:1) in the cell envelope. PI 3,5-P2 phosphatase (1-18:1, 2-18:1), cell envelope (EC 3.1.3.-, 3.1.3.36), encoded by INP52 [YNL106C] or INP53 [YOR109W].
- H2O + 1-phosphatidyl-1D-myo-inositol 3-phosphate (1-18:1, 2-18:1) => 1-phosphatidyl-1D-myo-inositol (1-18:1, 2-18:1) + phosphate in the cell envelope. PI 3-P phosphatase (1-18:1, 2-18:1), cell envelope (EC 3.1.3.-, 3.1.3.36), encoded by INP52 [YNL106C] or INP53 [YOR109W].
- ATP + 1-phosphatidyl-1D-myo-inositol (1-18:1, 2-18:1) => H+ + ADP + 1-phosphatidyl-1D-myo-inositol 4-phosphate (1-18:1, 2-18:1) in the cell envelope. phosphatidylinositol 4-kinase (1-18:1, 2-18:1), cell envelope (EC 2.7.1.67), encoded by LSB6 [YJL100W] or STT4 [YLR305C].
- ATP + 1-phosphatidyl-1D-myo-inositol 4-phosphate (1-18:1, 2-18:1) => H+ + ADP + 1-phosphatidyl-1D-myo-inositol 4,5-bisphosphate (1-18:1, 2-18:1) in the cell envelope. PI 4-P 5-kinase (1-18:1, 2-18:1), cell envelope (EC 2.7.1.68), encoded by MSS4 [YDR208W].
- 1-phosphatidyl-1D-myo-inositol 4,5-bisphosphate (1-18:1, 2-18:1) + H2O => 1-phosphatidyl-1D-myo-inositol 4-phosphate (1-18:1, 2-18:1) + phosphate in the cell envelope. PI 4,5-P2 phosphatase (1-18:1, 2-18:1), cell envelope (EC 3.1.3.-, 3.1.3.36), encoded by INP51 [YIL002C] or INP52 [YNL106C] or INP53 [YOR109W].
- 1-phosphatidyl-1D-myo-inositol 4-phosphate (1-18:1, 2-18:1) + H2O => 1-phosphatidyl-1D-myo-inositol (1-18:1, 2-18:1) + phosphate in the cell envelope. PI 4-P phosphatase (1-18:1, 2-18:1), cell envelope (EC 3.1.3.-, 3.1.3.36), encoded by INP52 [YNL106C] or INP53 [YOR109W].
- H2O + 1-phosphatidyl-1D-myo-inositol 3,5-bisphosphate (1-16:0, 2-16:1) => phosphate + 1-phosphatidyl-1D-myo-inositol 3-phosphate (1-16:0, 2-16:1) in the cytoplasm. PI 3,5-P2 phosphatase (1-16:0, 2-16:1), cytoplasm (EC 3.1.3.-, 3.1.3.36), encoded by INP52 [YNL106C] or INP53 [YOR109W].
- H2O + 1-phosphatidyl-1D-myo-inositol 3-phosphate (1-16:0, 2-16:1) => phosphate + 1-phosphatidyl-1D-myo-inositol (1-16:0, 2-16:1) in the cytoplasm. PI 3-P phosphatase (1-16:0, 2-16:1), cytoplasm (EC 3.1.3.-, 3.1.3.36, 3.1.3.64), encoded by YMR1 [YJR110W] or INP52 [YNL106C] or INP53 [YOR109W].
- H2O + 1-phosphatidyl-1D-myo-inositol 3,5-bisphosphate (1-16:1, 2-16:1) => phosphate + 1-phosphatidyl-1D-myo-inositol 3-phosphate (1-16:1, 2-16:1) in the cytoplasm. PI 3,5-P2 phosphatase (1-16:1, 2-16:1), cytoplasm (EC 3.1.3.-, 3.1.3.36), encoded by INP52 [YNL106C] or INP53 [YOR109W].
- H2O + 1-phosphatidyl-1D-myo-inositol 3-phosphate (1-16:1, 2-16:1) => phosphate + 1-phosphatidyl-1D-myo-inositol (1-16:1, 2-16:1) in the cytoplasm. PI 3-P phosphatase (1-16:1, 2-16:1), cytoplasm (EC 3.1.3.-, 3.1.3.36, 3.1.3.64), encoded by YMR1 [YJR110W] or INP52 [YNL106C] or INP53 [YOR109W].
- H2O + 1-phosphatidyl-1D-myo-inositol 3,5-bisphosphate (1-18:0, 2-16:1) => phosphate + 1-phosphatidyl-1D-myo-inositol 3-phosphate (1-18:0, 2-16:1) in the cytoplasm. PI 3,5-P2 phosphatase (1-18:0, 2-16:1), cytoplasm (EC 3.1.3.-, 3.1.3.36), encoded by INP52 [YNL106C] or INP53 [YOR109W].
- H2O + 1-phosphatidyl-1D-myo-inositol 3-phosphate (1-18:0, 2-16:1) => phosphate + 1-phosphatidyl-1D-myo-inositol (1-18:0, 2-16:1) in the cytoplasm. PI 3-P phosphatase (1-18:0, 2-16:1), cytoplasm (EC 3.1.3.-, 3.1.3.36, 3.1.3.64), encoded by YMR1 [YJR110W] or INP52 [YNL106C] or INP53 [YOR109W].
- H2O + 1-phosphatidyl-1D-myo-inositol 3,5-bisphosphate (1-18:1, 2-16:1) => phosphate + 1-phosphatidyl-1D-myo-inositol 3-phosphate (1-18:1, 2-16:1) in the cytoplasm. PI 3,5-P2 phosphatase (1-18:1, 2-16:1), cytoplasm (EC 3.1.3.-, 3.1.3.36), encoded by INP52 [YNL106C] or INP53 [YOR109W].
- H2O + 1-phosphatidyl-1D-myo-inositol 3-phosphate (1-18:1, 2-16:1) => phosphate + 1-phosphatidyl-1D-myo-inositol (1-18:1, 2-16:1) in the cytoplasm. PI 3-P phosphatase (1-18:1, 2-16:1), cytoplasm (EC 3.1.3.-, 3.1.3.36, 3.1.3.64), encoded by YMR1 [YJR110W] or INP52 [YNL106C] or INP53 [YOR109W].
- H2O + 1-phosphatidyl-1D-myo-inositol 3,5-bisphosphate (1-16:0, 2-18:1) => phosphate + 1-phosphatidyl-1D-myo-inositol 3-phosphate (1-16:0, 2-18:1) in the cytoplasm. PI 3,5-P2 phosphatase (1-16:0, 2-18:1), cytoplasm (EC 3.1.3.-, 3.1.3.36), encoded by INP52 [YNL106C] or INP53 [YOR109W].
- H2O + 1-phosphatidyl-1D-myo-inositol 3-phosphate (1-16:0, 2-18:1) => phosphate + 1-phosphatidyl-1D-myo-inositol (1-16:0, 2-18:1) in the cytoplasm. PI 3-P phosphatase (1-16:0, 2-18:1), cytoplasm (EC 3.1.3.-, 3.1.3.36, 3.1.3.64), encoded by YMR1 [YJR110W] or INP52 [YNL106C] or INP53 [YOR109W].
- H2O + 1-phosphatidyl-1D-myo-inositol 3,5-bisphosphate (1-16:1, 2-18:1) => phosphate + 1-phosphatidyl-1D-myo-inositol 3-phosphate (1-16:1, 2-18:1) in the cytoplasm. PI 3,5-P2 phosphatase (1-16:1, 2-18:1), cytoplasm (EC 3.1.3.-, 3.1.3.36), encoded by INP52 [YNL106C] or INP53 [YOR109W].
- H2O + 1-phosphatidyl-1D-myo-inositol 3-phosphate (1-16:1, 2-18:1) => phosphate + 1-phosphatidyl-1D-myo-inositol (1-16:1, 2-18:1) in the cytoplasm. PI 3-P phosphatase (1-16:1, 2-18:1), cytoplasm (EC 3.1.3.-, 3.1.3.36, 3.1.3.64), encoded by YMR1 [YJR110W] or INP52 [YNL106C] or INP53 [YOR109W].
- H2O + 1-phosphatidyl-1D-myo-inositol 3,5-bisphosphate (1-18:0, 2-18:1) => phosphate + 1-phosphatidyl-1D-myo-inositol 3-phosphate (1-18:0, 2-18:1) in the cytoplasm. PI 3,5-P2 phosphatase (1-18:0, 2-18:1), cytoplasm (EC 3.1.3.-, 3.1.3.36), encoded by INP52 [YNL106C] or INP53 [YOR109W].
- H2O + 1-phosphatidyl-1D-myo-inositol 3-phosphate (1-18:0, 2-18:1) => phosphate + 1-phosphatidyl-1D-myo-inositol (1-18:0, 2-18:1) in the cytoplasm. PI 3-P phosphatase (1-18:0, 2-18:1), cytoplasm (EC 3.1.3.-, 3.1.3.36, 3.1.3.64), encoded by YMR1 [YJR110W] or INP52 [YNL106C] or INP53 [YOR109W].
- H2O + 1-phosphatidyl-1D-myo-inositol 3,5-bisphosphate (1-18:1, 2-18:1) => phosphate + 1-phosphatidyl-1D-myo-inositol 3-phosphate (1-18:1, 2-18:1) in the cytoplasm. PI 3,5-P2 phosphatase (1-18:1, 2-18:1), cytoplasm (EC 3.1.3.-, 3.1.3.36), encoded by INP52 [YNL106C] or INP53 [YOR109W].
- H2O + 1-phosphatidyl-1D-myo-inositol 3-phosphate (1-18:1, 2-18:1) => phosphate + 1-phosphatidyl-1D-myo-inositol (1-18:1, 2-18:1) in the cytoplasm. PI 3-P phosphatase (1-18:1, 2-18:1), cytoplasm (EC 3.1.3.-, 3.1.3.36, 3.1.3.64), encoded by YMR1 [YJR110W] or INP52 [YNL106C] or INP53 [YOR109W].
- H2O + 1-phosphatidyl-1D-myo-inositol 4,5-bisphosphate (1-16:0, 2-16:1) => phosphate + 1-phosphatidyl-1D-myo-inositol 4-phosphate (1-16:0, 2-16:1) in the cytoplasm. PI 4,5-P2 phosphatase (1-16:0, 2-16:1), cytoplasm (EC 3.1.3.-, 3.1.3.36), encoded by INP51 [YIL002C] or INP52 [YNL106C] or INP53 [YOR109W].
- H2O + 1-phosphatidyl-1D-myo-inositol 4-phosphate (1-16:0, 2-16:1) => phosphate + 1-phosphatidyl-1D-myo-inositol (1-16:0, 2-16:1) in the cytoplasm. PI 4-P phosphatase (1-16:0, 2-16:1), cytoplasm (EC 3.1.3.-, 3.1.3.36), encoded by INP52 [YNL106C] or INP53 [YOR109W].
- H2O + 1-phosphatidyl-1D-myo-inositol 4,5-bisphosphate (1-16:1, 2-16:1) => phosphate + 1-phosphatidyl-1D-myo-inositol 4-phosphate (1-16:1, 2-16:1) in the cytoplasm. PI 4,5-P2 phosphatase (1-16:1, 2-16:1), cytoplasm (EC 3.1.3.-, 3.1.3.36), encoded by INP51 [YIL002C] or INP52 [YNL106C] or INP53 [YOR109W].
- H2O + 1-phosphatidyl-1D-myo-inositol 4-phosphate (1-16:1, 2-16:1) => phosphate + 1-phosphatidyl-1D-myo-inositol (1-16:1, 2-16:1) in the cytoplasm. PI 4-P phosphatase (1-16:1, 2-16:1), cytoplasm (EC 3.1.3.-, 3.1.3.36), encoded by INP52 [YNL106C] or INP53 [YOR109W].
- H2O + 1-phosphatidyl-1D-myo-inositol 4,5-bisphosphate (1-18:0, 2-16:1) => phosphate + 1-phosphatidyl-1D-myo-inositol 4-phosphate (1-18:0, 2-16:1) in the cytoplasm. PI 4,5-P2 phosphatase (1-18:0, 2-16:1), cytoplasm (EC 3.1.3.-, 3.1.3.36), encoded by INP51 [YIL002C] or INP52 [YNL106C] or INP53 [YOR109W].
- H2O + 1-phosphatidyl-1D-myo-inositol 4-phosphate (1-18:0, 2-16:1) => phosphate + 1-phosphatidyl-1D-myo-inositol (1-18:0, 2-16:1) in the cytoplasm. PI 4-P phosphatase (1-18:0, 2-16:1), cytoplasm (EC 3.1.3.-, 3.1.3.36), encoded by INP52 [YNL106C] or INP53 [YOR109W].
- H2O + 1-phosphatidyl-1D-myo-inositol 4,5-bisphosphate (1-18:1, 2-16:1) => phosphate + 1-phosphatidyl-1D-myo-inositol 4-phosphate (1-18:1, 2-16:1) in the cytoplasm. PI 4,5-P2 phosphatase (1-18:1, 2-16:1), cytoplasm (EC 3.1.3.-, 3.1.3.36), encoded by INP51 [YIL002C] or INP52 [YNL106C] or INP53 [YOR109W].
- H2O + 1-phosphatidyl-1D-myo-inositol 4-phosphate (1-18:1, 2-16:1) => phosphate + 1-phosphatidyl-1D-myo-inositol (1-18:1, 2-16:1) in the cytoplasm. PI 4-P phosphatase (1-18:1, 2-16:1), cytoplasm (EC 3.1.3.-, 3.1.3.36), encoded by INP52 [YNL106C] or INP53 [YOR109W].
- H2O + 1-phosphatidyl-1D-myo-inositol 4,5-bisphosphate (1-16:0, 2-18:1) => phosphate + 1-phosphatidyl-1D-myo-inositol 4-phosphate (1-16:0, 2-18:1) in the cytoplasm. PI 4,5-P2 phosphatase (1-16:0, 2-18:1), cytoplasm (EC 3.1.3.-, 3.1.3.36), encoded by INP51 [YIL002C] or INP52 [YNL106C] or INP53 [YOR109W].
- H2O + 1-phosphatidyl-1D-myo-inositol 4-phosphate (1-16:0, 2-18:1) => phosphate + 1-phosphatidyl-1D-myo-inositol (1-16:0, 2-18:1) in the cytoplasm. PI 4-P phosphatase (1-16:0, 2-18:1), cytoplasm (EC 3.1.3.-, 3.1.3.36), encoded by INP52 [YNL106C] or INP53 [YOR109W].
- H2O + 1-phosphatidyl-1D-myo-inositol 4,5-bisphosphate (1-16:1, 2-18:1) => phosphate + 1-phosphatidyl-1D-myo-inositol 4-phosphate (1-16:1, 2-18:1) in the cytoplasm. PI 4,5-P2 phosphatase (1-16:1, 2-18:1), cytoplasm (EC 3.1.3.-, 3.1.3.36), encoded by INP51 [YIL002C] or INP52 [YNL106C] or INP53 [YOR109W].
- H2O + 1-phosphatidyl-1D-myo-inositol 4-phosphate (1-16:1, 2-18:1) => phosphate + 1-phosphatidyl-1D-myo-inositol (1-16:1, 2-18:1) in the cytoplasm. PI 4-P phosphatase (1-16:1, 2-18:1), cytoplasm (EC 3.1.3.-, 3.1.3.36), encoded by INP52 [YNL106C] or INP53 [YOR109W].
- H2O + 1-phosphatidyl-1D-myo-inositol 4,5-bisphosphate (1-18:0, 2-18:1) => phosphate + 1-phosphatidyl-1D-myo-inositol 4-phosphate (1-18:0, 2-18:1) in the cytoplasm. PI 4,5-P2 phosphatase (1-18:0, 2-18:1), cytoplasm (EC 3.1.3.-, 3.1.3.36), encoded by INP51 [YIL002C] or INP52 [YNL106C] or INP53 [YOR109W].
- H2O + 1-phosphatidyl-1D-myo-inositol 4-phosphate (1-18:0, 2-18:1) => phosphate + 1-phosphatidyl-1D-myo-inositol (1-18:0, 2-18:1) in the cytoplasm. PI 4-P phosphatase (1-18:0, 2-18:1), cytoplasm (EC 3.1.3.-, 3.1.3.36), encoded by INP52 [YNL106C] or INP53 [YOR109W].
- H2O + 1-phosphatidyl-1D-myo-inositol 4,5-bisphosphate (1-18:1, 2-18:1) => phosphate + 1-phosphatidyl-1D-myo-inositol 4-phosphate (1-18:1, 2-18:1) in the cytoplasm. PI 4,5-P2 phosphatase (1-18:1, 2-18:1), cytoplasm (EC 3.1.3.-, 3.1.3.36), encoded by INP51 [YIL002C] or INP52 [YNL106C] or INP53 [YOR109W].
- H2O + 1-phosphatidyl-1D-myo-inositol 4-phosphate (1-18:1, 2-18:1) => phosphate + 1-phosphatidyl-1D-myo-inositol (1-18:1, 2-18:1) in the cytoplasm. PI 4-P phosphatase (1-18:1, 2-18:1), cytoplasm (EC 3.1.3.-, 3.1.3.36), encoded by INP52 [YNL106C] or INP53 [YOR109W].
- H2O + 1-phosphatidyl-1D-myo-inositol 4,5-bisphosphate (1-16:0, 2-16:1) => phosphate + 1-phosphatidyl-1D-myo-inositol 4-phosphate (1-16:0, 2-16:1) in the endoplasmic reticulum membrane. PI 4,5-P2 phosphatase (1-16:0, 2-16:1), ER membrane (EC 3.1.3.36), encoded by INP54 [YOL065C].
- H2O + 1-phosphatidyl-1D-myo-inositol 4-phosphate (1-16:0, 2-16:1) => phosphate + 1-phosphatidyl-1D-myo-inositol (1-16:0, 2-16:1) in the endoplasmic reticulum membrane. PI 4-P phosphatase (1-16:0, 2-16:1), ER membrane (EC 3.1.3.-), encoded by SAC1 [YKL212W].
- H2O + 1-phosphatidyl-1D-myo-inositol 4,5-bisphosphate (1-16:1, 2-16:1) => phosphate + 1-phosphatidyl-1D-myo-inositol 4-phosphate (1-16:1, 2-16:1) in the endoplasmic reticulum membrane. PI 4,5-P2 phosphatase (1-16:1, 2-16:1), ER membrane (EC 3.1.3.36), encoded by INP54 [YOL065C].
- H2O + 1-phosphatidyl-1D-myo-inositol 4-phosphate (1-16:1, 2-16:1) => phosphate + 1-phosphatidyl-1D-myo-inositol (1-16:1, 2-16:1) in the endoplasmic reticulum membrane. PI 4-P phosphatase (1-16:1, 2-16:1), ER membrane (EC 3.1.3.-), encoded by SAC1 [YKL212W].
- H2O + 1-phosphatidyl-1D-myo-inositol 4,5-bisphosphate (1-18:0, 2-16:1) => phosphate + 1-phosphatidyl-1D-myo-inositol 4-phosphate (1-18:0, 2-16:1) in the endoplasmic reticulum membrane. PI 4,5-P2 phosphatase (1-18:0, 2-16:1), ER membrane (EC 3.1.3.36), encoded by INP54 [YOL065C].
- H2O + 1-phosphatidyl-1D-myo-inositol 4-phosphate (1-18:0, 2-16:1) => phosphate + 1-phosphatidyl-1D-myo-inositol (1-18:0, 2-16:1) in the endoplasmic reticulum membrane. PI 4-P phosphatase (1-18:0, 2-16:1), ER membrane (EC 3.1.3.-), encoded by SAC1 [YKL212W].
- H2O + 1-phosphatidyl-1D-myo-inositol 4,5-bisphosphate (1-18:1, 2-16:1) => phosphate + 1-phosphatidyl-1D-myo-inositol 4-phosphate (1-18:1, 2-16:1) in the endoplasmic reticulum membrane. PI 4,5-P2 phosphatase (1-18:1, 2-16:1), ER membrane (EC 3.1.3.36), encoded by INP54 [YOL065C].
- H2O + 1-phosphatidyl-1D-myo-inositol 4-phosphate (1-18:1, 2-16:1) => phosphate + 1-phosphatidyl-1D-myo-inositol (1-18:1, 2-16:1) in the endoplasmic reticulum membrane. PI 4-P phosphatase (1-18:1, 2-16:1), ER membrane (EC 3.1.3.-), encoded by SAC1 [YKL212W].
- H2O + 1-phosphatidyl-1D-myo-inositol 4,5-bisphosphate (1-16:0, 2-18:1) => phosphate + 1-phosphatidyl-1D-myo-inositol 4-phosphate (1-16:0, 2-18:1) in the endoplasmic reticulum membrane. PI 4,5-P2 phosphatase (1-16:0, 2-18:1), ER membrane (EC 3.1.3.36), encoded by INP54 [YOL065C].
- H2O + 1-phosphatidyl-1D-myo-inositol 4-phosphate (1-16:0, 2-18:1) => phosphate + 1-phosphatidyl-1D-myo-inositol (1-16:0, 2-18:1) in the endoplasmic reticulum membrane. PI 4-P phosphatase (1-16:0, 2-18:1), ER membrane (EC 3.1.3.-), encoded by SAC1 [YKL212W].
- H2O + 1-phosphatidyl-1D-myo-inositol 4,5-bisphosphate (1-16:1, 2-18:1) => phosphate + 1-phosphatidyl-1D-myo-inositol 4-phosphate (1-16:1, 2-18:1) in the endoplasmic reticulum membrane. PI 4,5-P2 phosphatase (1-16:1, 2-18:1), ER membrane (EC 3.1.3.36), encoded by INP54 [YOL065C].
- H2O + 1-phosphatidyl-1D-myo-inositol 4-phosphate (1-16:1, 2-18:1) => phosphate + 1-phosphatidyl-1D-myo-inositol (1-16:1, 2-18:1) in the endoplasmic reticulum membrane. PI 4-P phosphatase (1-16:1, 2-18:1), ER membrane (EC 3.1.3.-), encoded by SAC1 [YKL212W].
- H2O + 1-phosphatidyl-1D-myo-inositol 4,5-bisphosphate (1-18:0, 2-18:1) => phosphate + 1-phosphatidyl-1D-myo-inositol 4-phosphate (1-18:0, 2-18:1) in the endoplasmic reticulum membrane. PI 4,5-P2 phosphatase (1-18:0, 2-18:1), ER membrane (EC 3.1.3.36), encoded by INP54 [YOL065C].
- H2O + 1-phosphatidyl-1D-myo-inositol 4-phosphate (1-18:0, 2-18:1) => phosphate + 1-phosphatidyl-1D-myo-inositol (1-18:0, 2-18:1) in the endoplasmic reticulum membrane. PI 4-P phosphatase (1-18:0, 2-18:1), ER membrane (EC 3.1.3.-), encoded by SAC1 [YKL212W].
- H2O + 1-phosphatidyl-1D-myo-inositol 4,5-bisphosphate (1-18:1, 2-18:1) => phosphate + 1-phosphatidyl-1D-myo-inositol 4-phosphate (1-18:1, 2-18:1) in the endoplasmic reticulum membrane. PI 4,5-P2 phosphatase (1-18:1, 2-18:1), ER membrane (EC 3.1.3.36), encoded by INP54 [YOL065C].
- H2O + 1-phosphatidyl-1D-myo-inositol 4-phosphate (1-18:1, 2-18:1) => phosphate + 1-phosphatidyl-1D-myo-inositol (1-18:1, 2-18:1) in the endoplasmic reticulum membrane. PI 4-P phosphatase (1-18:1, 2-18:1), ER membrane (EC 3.1.3.-), encoded by SAC1 [YKL212W].